ecModel_batch_improved (Yeast-Species-GEMs, ec_Dekkera_bruxellensis_GEM): Reactions with no subsystem (part 13 of 18)
Organism: Brettanomyces bruxellensis
3295 reactions and 604 genes.

- triglyceride (1-18:0, 2-18:1, 3-16:0) [endoplasmic reticulum membrane] => 0.861427 triglyceride backbone [endoplasmic reticulum membrane] + 0.256429 C16:0 chain [cytoplasm] + 0.284483 C18:0 chain [cytoplasm] + 0.282467 C18:1 chain [cytoplasm]. triglyceride (1-18:0, 2-18:1, 3-16:0) [endoplasmic reticulum membrane] SLIME rxn, no gene assigned. NOTES: pseudo-reaction part of the SLIMEr formalism (PR #112); units in mg/gDWh
- triglyceride (1-18:1, 2-16:1, 3-16:0) [endoplasmic reticulum membrane] => 0.831358 triglyceride backbone [endoplasmic reticulum membrane] + 0.256429 C16:0 chain [cytoplasm] + 0.254413 C16:1 chain [cytoplasm] + 0.282467 C18:1 chain [cytoplasm]. triglyceride (1-18:1, 2-16:1, 3-16:0) [endoplasmic reticulum membrane] SLIME rxn, no gene assigned. NOTES: pseudo-reaction part of the SLIMEr formalism (PR #112); units in mg/gDWh
- triglyceride (1-18:1, 2-18:1, 3-16:0) [endoplasmic reticulum membrane] => 0.859411 triglyceride backbone [endoplasmic reticulum membrane] + 0.256429 C16:0 chain [cytoplasm] + 0.564934 C18:1 chain [cytoplasm]. triglyceride (1-18:1, 2-18:1, 3-16:0) [endoplasmic reticulum membrane] SLIME rxn, no gene assigned. NOTES: pseudo-reaction part of the SLIMEr formalism (PR #112); units in mg/gDWh
- triglyceride (1-16:0, 2-16:1, 3-16:1) [endoplasmic reticulum membrane] => 0.803304 triglyceride backbone [endoplasmic reticulum membrane] + 0.256429 C16:0 chain [cytoplasm] + 0.508826 C16:1 chain [cytoplasm]. triglyceride (1-16:0, 2-16:1, 3-16:1) [endoplasmic reticulum membrane] SLIME rxn, no gene assigned. NOTES: pseudo-reaction part of the SLIMEr formalism (PR #112); units in mg/gDWh
- triglyceride (1-16:0, 2-18:1, 3-16:1) [endoplasmic reticulum membrane] => 0.831358 triglyceride backbone [endoplasmic reticulum membrane] + 0.256429 C16:0 chain [cytoplasm] + 0.254413 C16:1 chain [cytoplasm] + 0.282467 C18:1 chain [cytoplasm]. triglyceride (1-16:0, 2-18:1, 3-16:1) [endoplasmic reticulum membrane] SLIME rxn, no gene assigned. NOTES: pseudo-reaction part of the SLIMEr formalism (PR #112); units in mg/gDWh
- triglyceride (1-16:1, 2-16:1, 3-16:1) [endoplasmic reticulum membrane] => 0.801288 triglyceride backbone [endoplasmic reticulum membrane] + 0.763239 C16:1 chain [cytoplasm]. triglyceride (1-16:1, 2-16:1, 3-16:1) [endoplasmic reticulum membrane] SLIME rxn, no gene assigned. NOTES: pseudo-reaction part of the SLIMEr formalism (PR #112); units in mg/gDWh
- triglyceride (1-16:1, 2-18:1, 3-16:1) [endoplasmic reticulum membrane] => 0.829342 triglyceride backbone [endoplasmic reticulum membrane] + 0.508826 C16:1 chain [cytoplasm] + 0.282467 C18:1 chain [cytoplasm]. triglyceride (1-16:1, 2-18:1, 3-16:1) [endoplasmic reticulum membrane] SLIME rxn, no gene assigned. NOTES: pseudo-reaction part of the SLIMEr formalism (PR #112); units in mg/gDWh
- triglyceride (1-18:0, 2-16:1, 3-16:1) [endoplasmic reticulum membrane] => 0.831358 triglyceride backbone [endoplasmic reticulum membrane] + 0.508826 C16:1 chain [cytoplasm] + 0.284483 C18:0 chain [cytoplasm]. triglyceride (1-18:0, 2-16:1, 3-16:1) [endoplasmic reticulum membrane] SLIME rxn, no gene assigned. NOTES: pseudo-reaction part of the SLIMEr formalism (PR #112); units in mg/gDWh
- triglyceride (1-18:0, 2-18:1, 3-16:1) [endoplasmic reticulum membrane] => 0.859411 triglyceride backbone [endoplasmic reticulum membrane] + 0.254413 C16:1 chain [cytoplasm] + 0.284483 C18:0 chain [cytoplasm] + 0.282467 C18:1 chain [cytoplasm]. triglyceride (1-18:0, 2-18:1, 3-16:1) [endoplasmic reticulum membrane] SLIME rxn, no gene assigned. NOTES: pseudo-reaction part of the SLIMEr formalism (PR #112); units in mg/gDWh
- triglyceride (1-18:1, 2-16:1, 3-16:1) [endoplasmic reticulum membrane] => 0.829342 triglyceride backbone [endoplasmic reticulum membrane] + 0.508826 C16:1 chain [cytoplasm] + 0.282467 C18:1 chain [cytoplasm]. triglyceride (1-18:1, 2-16:1, 3-16:1) [endoplasmic reticulum membrane] SLIME rxn, no gene assigned. NOTES: pseudo-reaction part of the SLIMEr formalism (PR #112); units in mg/gDWh
- triglyceride (1-18:1, 2-18:1, 3-16:1) [endoplasmic reticulum membrane] => 0.857395 triglyceride backbone [endoplasmic reticulum membrane] + 0.254413 C16:1 chain [cytoplasm] + 0.564934 C18:1 chain [cytoplasm]. triglyceride (1-18:1, 2-18:1, 3-16:1) [endoplasmic reticulum membrane] SLIME rxn, no gene assigned. NOTES: pseudo-reaction part of the SLIMEr formalism (PR #112); units in mg/gDWh
- triglyceride (1-16:0, 2-16:1, 3-18:0) [endoplasmic reticulum membrane] => 0.833373 triglyceride backbone [endoplasmic reticulum membrane] + 0.256429 C16:0 chain [cytoplasm] + 0.254413 C16:1 chain [cytoplasm] + 0.284483 C18:0 chain [cytoplasm]. triglyceride (1-16:0, 2-16:1, 3-18:0) [endoplasmic reticulum membrane] SLIME rxn, no gene assigned. NOTES: pseudo-reaction part of the SLIMEr formalism (PR #112); units in mg/gDWh
- triglyceride (1-16:0, 2-18:1, 3-18:0) [endoplasmic reticulum membrane] => 0.861427 triglyceride backbone [endoplasmic reticulum membrane] + 0.256429 C16:0 chain [cytoplasm] + 0.284483 C18:0 chain [cytoplasm] + 0.282467 C18:1 chain [cytoplasm]. triglyceride (1-16:0, 2-18:1, 3-18:0) [endoplasmic reticulum membrane] SLIME rxn, no gene assigned. NOTES: pseudo-reaction part of the SLIMEr formalism (PR #112); units in mg/gDWh
- triglyceride (1-16:1, 2-16:1, 3-18:0) [endoplasmic reticulum membrane] => 0.831358 triglyceride backbone [endoplasmic reticulum membrane] + 0.508826 C16:1 chain [cytoplasm] + 0.284483 C18:0 chain [cytoplasm]. triglyceride (1-16:1, 2-16:1, 3-18:0) [endoplasmic reticulum membrane] SLIME rxn, no gene assigned. NOTES: pseudo-reaction part of the SLIMEr formalism (PR #112); units in mg/gDWh
- triglyceride (1-16:1, 2-18:1, 3-18:0) [endoplasmic reticulum membrane] => 0.859411 triglyceride backbone [endoplasmic reticulum membrane] + 0.254413 C16:1 chain [cytoplasm] + 0.284483 C18:0 chain [cytoplasm] + 0.282467 C18:1 chain [cytoplasm]. triglyceride (1-16:1, 2-18:1, 3-18:0) [endoplasmic reticulum membrane] SLIME rxn, no gene assigned. NOTES: pseudo-reaction part of the SLIMEr formalism (PR #112); units in mg/gDWh
- triglyceride (1-18:0, 2-16:1, 3-18:0) [endoplasmic reticulum membrane] => 0.861427 triglyceride backbone [endoplasmic reticulum membrane] + 0.254413 C16:1 chain [cytoplasm] + 0.568965 C18:0 chain [cytoplasm]. triglyceride (1-18:0, 2-16:1, 3-18:0) [endoplasmic reticulum membrane] SLIME rxn, no gene assigned. NOTES: pseudo-reaction part of the SLIMEr formalism (PR #112); units in mg/gDWh
- triglyceride (1-18:0, 2-18:1, 3-18:0) [endoplasmic reticulum membrane] => 0.889481 triglyceride backbone [endoplasmic reticulum membrane] + 0.568965 C18:0 chain [cytoplasm] + 0.282467 C18:1 chain [cytoplasm]. triglyceride (1-18:0, 2-18:1, 3-18:0) [endoplasmic reticulum membrane] SLIME rxn, no gene assigned. NOTES: pseudo-reaction part of the SLIMEr formalism (PR #112); units in mg/gDWh
- triglyceride (1-18:1, 2-16:1, 3-18:0) [endoplasmic reticulum membrane] => 0.859411 triglyceride backbone [endoplasmic reticulum membrane] + 0.254413 C16:1 chain [cytoplasm] + 0.284483 C18:0 chain [cytoplasm] + 0.282467 C18:1 chain [cytoplasm]. triglyceride (1-18:1, 2-16:1, 3-18:0) [endoplasmic reticulum membrane] SLIME rxn, no gene assigned. NOTES: pseudo-reaction part of the SLIMEr formalism (PR #112); units in mg/gDWh
- triglyceride (1-18:1, 2-18:1, 3-18:0) [endoplasmic reticulum membrane] => 0.887465 triglyceride backbone [endoplasmic reticulum membrane] + 0.284483 C18:0 chain [cytoplasm] + 0.564934 C18:1 chain [cytoplasm]. triglyceride (1-18:1, 2-18:1, 3-18:0) [endoplasmic reticulum membrane] SLIME rxn, no gene assigned. NOTES: pseudo-reaction part of the SLIMEr formalism (PR #112); units in mg/gDWh
- triglyceride (1-16:0, 2-16:1, 3-18:1) [endoplasmic reticulum membrane] => 0.831358 triglyceride backbone [endoplasmic reticulum membrane] + 0.256429 C16:0 chain [cytoplasm] + 0.254413 C16:1 chain [cytoplasm] + 0.282467 C18:1 chain [cytoplasm]. triglyceride (1-16:0, 2-16:1, 3-18:1) [endoplasmic reticulum membrane] SLIME rxn, no gene assigned. NOTES: pseudo-reaction part of the SLIMEr formalism (PR #112); units in mg/gDWh
- triglyceride (1-16:0, 2-18:1, 3-18:1) [endoplasmic reticulum membrane] => 0.859411 triglyceride backbone [endoplasmic reticulum membrane] + 0.256429 C16:0 chain [cytoplasm] + 0.564934 C18:1 chain [cytoplasm]. triglyceride (1-16:0, 2-18:1, 3-18:1) [endoplasmic reticulum membrane] SLIME rxn, no gene assigned. NOTES: pseudo-reaction part of the SLIMEr formalism (PR #112); units in mg/gDWh
- triglyceride (1-16:1, 2-16:1, 3-18:1) [endoplasmic reticulum membrane] => 0.829342 triglyceride backbone [endoplasmic reticulum membrane] + 0.508826 C16:1 chain [cytoplasm] + 0.282467 C18:1 chain [cytoplasm]. triglyceride (1-16:1, 2-16:1, 3-18:1) [endoplasmic reticulum membrane] SLIME rxn, no gene assigned. NOTES: pseudo-reaction part of the SLIMEr formalism (PR #112); units in mg/gDWh
- triglyceride (1-16:1, 2-18:1, 3-18:1) [endoplasmic reticulum membrane] => 0.857395 triglyceride backbone [endoplasmic reticulum membrane] + 0.254413 C16:1 chain [cytoplasm] + 0.564934 C18:1 chain [cytoplasm]. triglyceride (1-16:1, 2-18:1, 3-18:1) [endoplasmic reticulum membrane] SLIME rxn, no gene assigned. NOTES: pseudo-reaction part of the SLIMEr formalism (PR #112); units in mg/gDWh
- triglyceride (1-18:0, 2-16:1, 3-18:1) [endoplasmic reticulum membrane] => 0.859411 triglyceride backbone [endoplasmic reticulum membrane] + 0.254413 C16:1 chain [cytoplasm] + 0.284483 C18:0 chain [cytoplasm] + 0.282467 C18:1 chain [cytoplasm]. triglyceride (1-18:0, 2-16:1, 3-18:1) [endoplasmic reticulum membrane] SLIME rxn, no gene assigned. NOTES: pseudo-reaction part of the SLIMEr formalism (PR #112); units in mg/gDWh
- triglyceride (1-18:0, 2-18:1, 3-18:1) [endoplasmic reticulum membrane] => 0.887465 triglyceride backbone [endoplasmic reticulum membrane] + 0.284483 C18:0 chain [cytoplasm] + 0.564934 C18:1 chain [cytoplasm]. triglyceride (1-18:0, 2-18:1, 3-18:1) [endoplasmic reticulum membrane] SLIME rxn, no gene assigned. NOTES: pseudo-reaction part of the SLIMEr formalism (PR #112); units in mg/gDWh
- triglyceride (1-18:1, 2-16:1, 3-18:1) [endoplasmic reticulum membrane] => 0.857395 triglyceride backbone [endoplasmic reticulum membrane] + 0.254413 C16:1 chain [cytoplasm] + 0.564934 C18:1 chain [cytoplasm]. triglyceride (1-18:1, 2-16:1, 3-18:1) [endoplasmic reticulum membrane] SLIME rxn, no gene assigned. NOTES: pseudo-reaction part of the SLIMEr formalism (PR #112); units in mg/gDWh
- triglyceride (1-18:1, 2-18:1, 3-18:1) [endoplasmic reticulum membrane] => 0.885449 triglyceride backbone [endoplasmic reticulum membrane] + 0.8474 C18:1 chain [cytoplasm]. triglyceride (1-18:1, 2-18:1, 3-18:1) [endoplasmic reticulum membrane] SLIME rxn, no gene assigned. NOTES: pseudo-reaction part of the SLIMEr formalism (PR #112); units in mg/gDWh
- (1->3)-beta-D-glucan [cell envelope] => (1->3)-beta-D-glucan [cytoplasm]. (1->3)-beta-D-glucan transport, no gene assigned.
- (1->3)-beta-D-glucan [cytoplasm] => (1->3)-beta-D-glucan [cell envelope]. (1->3)-beta-D-glucan transport (reversible), no gene assigned.
- 1D-myo-inositol 1-phosphate [endoplasmic reticulum] => 1D-myo-inositol 1-phosphate [cytoplasm]. 1D-myo-inositol 1-phosphate transport, no gene assigned.
- 1D-myo-inositol 1-phosphate + H2O => myo-inositol + phosphate in the cytoplasm. myo-inositol 1-phosphatase (EC 3.1.3.25), no gene assigned. NOTES: added after Gapfilling;
- 1D-myo-inositol 1-phosphate [cytoplasm] => 1D-myo-inositol 1-phosphate [endoplasmic reticulum]. 1D-myo-inositol 1-phosphate transport (reversible), no gene assigned.
- 7-phospho-2-dehydro-3-deoxy-D-arabino-heptonic acid [cytoplasm] => 7-phospho-2-dehydro-3-deoxy-D-arabino-heptonic acid [mitochondrion]. 2-dehydro-3-deoxy-D-arabino-heptonate7-phohsphate transport, no gene assigned.
- 7-phospho-2-dehydro-3-deoxy-D-arabino-heptonic acid [mitochondrion] => 7-phospho-2-dehydro-3-deoxy-D-arabino-heptonic acid [cytoplasm]. 2-dehydro-3-deoxy-D-arabino-heptonate7-phohsphate transport (reversible), no gene assigned.
- 2-dehydropantoate [cytoplasm] => 2-dehydropantoate [mitochondrion]. 2-dehydropantoate transport, no gene assigned.
- 2-dehydropantoate [mitochondrion] => 2-dehydropantoate [cytoplasm]. 2-dehydropantoate transport (reversible), no gene assigned.
- 2-isopropylmalate [cytoplasm] => 2-isopropylmalate [extracellular]. 2-isopropylmalate transport, no gene assigned.
- 2-isopropylmalate [extracellular] => 2-isopropylmalate [cytoplasm]. 2-isopropylmalate transport (reversible), no gene assigned.
- 2-isopropylmalate [cytoplasm] => 2-isopropylmalate [mitochondrion]. 2-isopropylmalate transport, encoded by A0A3F2Y9P3_DEKBR.
- 2-isopropylmalate [mitochondrion] => 2-isopropylmalate [cytoplasm]. 2-isopropylmalate transport (reversible), encoded by A0A3F2Y9P3_DEKBR.
- 2-methylbutanol [cytoplasm] => 2-methylbutanol [extracellular]. 2-methyl-1-butanol transport, no gene assigned.
- 2-methylbutanol [extracellular] => 2-methylbutanol [cytoplasm]. 2-methyl-1-butanol transport (reversible), no gene assigned.
- 2-methylbutanol [cytoplasm] => 2-methylbutanol [mitochondrion]. 2-methyl-1-butanol transport, no gene assigned.
- 2-methylbutanol [mitochondrion] => 2-methylbutanol [cytoplasm]. 2-methyl-1-butanol transport (reversible), no gene assigned.
- 2-methylbutanal [cytoplasm] => 2-methylbutanal [extracellular]. 2-methylbutanal transport, no gene assigned.
- 2-methylbutanal [extracellular] => 2-methylbutanal [cytoplasm]. 2-methylbutanal transport (reversible), no gene assigned.
- 2-methylbutanal [cytoplasm] => 2-methylbutanal [mitochondrion]. 2-methylbutanal transport, no gene assigned.
- 2-methylbutanal [mitochondrion] => 2-methylbutanal [cytoplasm]. 2-methylbutanal transport (reversible), no gene assigned.
- isobutyraldehyde [cytoplasm] => isobutyraldehyde [extracellular]. 2-methylpropanal transport, no gene assigned.
- isobutyraldehyde [extracellular] => isobutyraldehyde [cytoplasm]. 2-methylpropanal transport (reversible), no gene assigned.
- isobutyraldehyde [cytoplasm] => isobutyraldehyde [mitochondrion]. 2-methylpropanal transport, no gene assigned.
- isobutyraldehyde [mitochondrion] => isobutyraldehyde [cytoplasm]. 2-methylpropanal transport (reversible), no gene assigned.
- 2-phenylethanol [extracellular] => 2-phenylethanol [cytoplasm]. 2-phenylethanol transport, no gene assigned.
- 2-phenylethanol [cytoplasm] => 2-phenylethanol [extracellular]. 2-phenylethanol transport (reversible), no gene assigned.
- 2-phenylethanol [cytoplasm] => 2-phenylethanol [mitochondrion]. 2-phenylethanol transport (reversible), no gene assigned.
- 2-phenylethanol [mitochondrion] => 2-phenylethanol [cytoplasm]. 2-phenylethanol transport, no gene assigned.
- (2S)-2-isopropyl-3-oxosuccinate [cytoplasm] => (2S)-2-isopropyl-3-oxosuccinate [mitochondrion]. 3-carboxy-4-methyl-2-oxopentanoate transport, no gene assigned.
- (2S)-2-isopropyl-3-oxosuccinate [mitochondrion] => (2S)-2-isopropyl-3-oxosuccinate [cytoplasm]. 3-carboxy-4-methyl-2-oxopentanoate transport (reversible), no gene assigned.
- (S)-3-methyl-2-oxopentanoate [cytoplasm] => (S)-3-methyl-2-oxopentanoate [mitochondrion]. 3-methyl-2-oxopentanoate transport, no gene assigned.
- (S)-3-methyl-2-oxopentanoate [mitochondrion] => (S)-3-methyl-2-oxopentanoate [cytoplasm]. 3-methyl-2-oxopentanoate transport (reversible), no gene assigned.
- (S)-3-methyl-2-oxopentanoate [cytoplasm] => (S)-3-methyl-2-oxopentanoate [extracellular]. 3-methyl-oxopentanoate trasport (reversible), no gene assigned.
- (S)-3-methyl-2-oxopentanoate [extracellular] => (S)-3-methyl-2-oxopentanoate [cytoplasm]. 3-methyl-oxopentanoate trasport, no gene assigned.
- 3-methylbutanal [cytoplasm] => 3-methylbutanal [extracellular]. 3-methylbutanal transport, no gene assigned.
- 3-methylbutanal [extracellular] => 3-methylbutanal [cytoplasm]. 3-methylbutanal transport (reversible), no gene assigned.
- 3-methylbutanal [cytoplasm] => 3-methylbutanal [mitochondrion]. 3-methylbutanal transport, no gene assigned.
- 3-methylbutanal [mitochondrion] => 3-methylbutanal [cytoplasm]. 3-methylbutanal transport (reversible), no gene assigned.
- 3-hexaprenyl-4-hydroxybenzoic acid [cytoplasm] => 3-hexaprenyl-4-hydroxybenzoic acid [mitochondrion]. 3-octaprenyl-4-hydroxybenzoate transport, no gene assigned.
- 3-hexaprenyl-4-hydroxybenzoic acid [mitochondrion] => 3-hexaprenyl-4-hydroxybenzoic acid [cytoplasm]. 3-octaprenyl-4-hydroxybenzoate transport (reversible), no gene assigned.
- 3-hexaprenyl-4-hydroxybenzoic acid + 0.5 oxygen => pmet_r_0043 in the cytoplasm. 3-hexaprenyl-4,5-dihydroxybenzoate hydroxylase (arm), encoded by A0A3F2XYG1_DEKBR or A0A3F2Y447_DEKBR.
- 4-hydroxy-2-oxoglutarate [cytoplasm] => 4-hydroxy-2-oxoglutarate [mitochondrion]. 4-hydroxy-2-oxoglutarate transport, no gene assigned.
- 4-hydroxy-2-oxoglutarate [mitochondrion] => 4-hydroxy-2-oxoglutarate [cytoplasm]. 4-hydroxy-2-oxoglutarate transport (reversible), no gene assigned.
- 4-hydroxy-2-oxoglutarate [cytoplasm] => 4-hydroxy-2-oxoglutarate [peroxisome]. 4-hydroxy-2-oxoglutarate transport, no gene assigned.
- 4-hydroxy-2-oxoglutarate [peroxisome] => 4-hydroxy-2-oxoglutarate [cytoplasm]. 4-hydroxy-2-oxoglutarate transport (reversible), no gene assigned.
- 7,8-diaminononanoate [extracellular] => 7,8-diaminononanoate [cytoplasm]. 7,8-diaminononanoate transport, no gene assigned.
- 7,8-diaminononanoate [cytoplasm] => 7,8-diaminononanoate [extracellular]. 7,8-diaminononanoate transport (reversible), no gene assigned.
- adenosine 3',5'-bismonophosphate [cytoplasm] => adenosine 3',5'-bismonophosphate [mitochondrion]. adenosine 3',5'-bisphosphate transport, encoded by A0A3F2Y0R6_DEKBR.
- adenosine 3',5'-bismonophosphate [mitochondrion] => adenosine 3',5'-bismonophosphate [cytoplasm]. adenosine 3',5'-bisphosphate transport (reversible), encoded by A0A3F2Y0R6_DEKBR.
- adenosine 3',5'-bismonophosphate [cytoplasm] => adenosine 3',5'-bismonophosphate [extracellular]. PAP uniport (reversible), no gene assigned.
- adenosine 3',5'-bismonophosphate [extracellular] => adenosine 3',5'-bismonophosphate [cytoplasm]. PAP uniport, no gene assigned.
- ceramide-1 (C24) [Golgi] => ceramide-1 (C24) [endoplasmic reticulum]. ceramide transport, no gene assigned.
- ceramide-1 (C24) [endoplasmic reticulum] => ceramide-1 (C24) [Golgi]. ceramide transport (reversible), no gene assigned.
- ceramide-1 (C24) [Golgi] => 0.652142 ceramide backbone [Golgi] + 0.284483 C18:0 chain [cytoplasm] + 0.368644 C24:0 chain [cytoplasm]. ceramide-1 (C24) [Golgi] SLIME rxn, no gene assigned. NOTES: pseudo-reaction part of the SLIMEr formalism (PR #112); units in mg/gDWh
- ceramide-2 (C24) [Golgi] => ceramide-2 (C24) [endoplasmic reticulum]. ceramide transport, no gene assigned.
- ceramide-2 (C24) [endoplasmic reticulum] => ceramide-2 (C24) [Golgi]. ceramide transport (reversible), no gene assigned.
- ceramide-2 (C24) [Golgi] => 0.668141 ceramide backbone [Golgi] + 0.284483 C18:0 chain [cytoplasm] + 0.368644 C24:0 chain [cytoplasm]. ceramide-2 (C24) [Golgi] SLIME rxn, no gene assigned. NOTES: pseudo-reaction part of the SLIMEr formalism (PR #112); units in mg/gDWh
- ceramide-1 (C26) [Golgi] => ceramide-1 (C26) [endoplasmic reticulum]. ceramide transport, no gene assigned.
- ceramide-1 (C26) [endoplasmic reticulum] => ceramide-1 (C26) [Golgi]. ceramide transport (reversible), no gene assigned.
- ceramide-1 (C26) [Golgi] => 0.680196 ceramide backbone [Golgi] + 0.284483 C18:0 chain [cytoplasm] + 0.396698 C26:0 chain [cytoplasm]. ceramide-1 (C26) [Golgi] SLIME rxn, no gene assigned. NOTES: pseudo-reaction part of the SLIMEr formalism (PR #112); units in mg/gDWh
- ceramide-2 (C26) [Golgi] => ceramide-2 (C26) [endoplasmic reticulum]. ceramide transport, no gene assigned.
- ceramide-2 (C26) [endoplasmic reticulum] => ceramide-2 (C26) [Golgi]. ceramide transport (reversible), no gene assigned.
- ceramide-2 (C26) [Golgi] => 0.696195 ceramide backbone [Golgi] + 0.284483 C18:0 chain [cytoplasm] + 0.396698 C26:0 chain [cytoplasm]. ceramide-2 (C26) [Golgi] SLIME rxn, no gene assigned. NOTES: pseudo-reaction part of the SLIMEr formalism (PR #112); units in mg/gDWh
- choline [cell envelope] => choline [cytoplasm]. choline transport, encoded by A0A3F2Y5L2_DEKBR or A0A3F2XYU8_DEKBR.
- choline [cytoplasm] => choline [extracellular]. Protein PNS1 (pH nine-sensitive protein 1), encoded by A0A3F2Y5L2_DEKBR or A0A3F2XYU8_DEKBR. NOTES: added after new annotation (PR #142)
- choline [extracellular] => choline [cytoplasm]. Protein PNS1 (pH nine-sensitive protein 1) (reversible), encoded by A0A3F2Y5L2_DEKBR or A0A3F2XYU8_DEKBR. NOTES: added after new annotation (PR #142)
- choline [cytoplasm] => choline [cell envelope]. choline transport (reversible), encoded by A0A3F2Y5L2_DEKBR or A0A3F2XYU8_DEKBR.
- ATP + dCMP => ADP + dCDP in the cytoplasm. cytidylate kinase (dCMP), no gene assigned.
- dCDP [cytoplasm] => dCDP [nucleus]. dCDP transport, no gene assigned.
- dCDP [nucleus] => dCDP [cytoplasm]. dCDP transport (reversible), no gene assigned.
- ADP + dCDP => ATP + dCMP in the cytoplasm. cytidylate kinase (dCMP) (reversible), no gene assigned.
- D-arabinose [extracellular] => D-arabinose [cytoplasm]. D-arabinose transport, encoded by A0A3F2Y9X4_DEKBR or Dekkera_bruxellensis@Seq_2354 or A0A3F2YAB6_DEKBR.
- D-arabinose + H+ + NADPH => NADP(+) + D-arabinitol in the cytoplasm. arabinose reductase (D-arabinose), encoded by A0A3F2XX01_DEKBR or A0A3F2XX10_DEKBR. NOTES: added after the Biolog update (PR #149); D-arabinose_C Source
- D-arabinose [cytoplasm] => D-arabinose [extracellular]. D-arabinose transport (reversible), encoded by A0A3F2Y9X4_DEKBR or Dekkera_bruxellensis@Seq_2354 or A0A3F2YAB6_DEKBR.
- D-erythrose 4-phosphate [cytoplasm] => D-erythrose 4-phosphate [mitochondrion]. D-erythrose 4-phosphate transport, no gene assigned.
- D-erythrose 4-phosphate [mitochondrion] => D-erythrose 4-phosphate [cytoplasm]. D-erythrose 4-phosphate transport (reversible), no gene assigned.
- deamido-NAD(+) [cytoplasm] => deamido-NAD(+) [nucleus]. deamino-NAD+ diffusion, no gene assigned.
- deamido-NAD(+) [nucleus] => deamido-NAD(+) [cytoplasm]. deamino-NAD+ diffusion (reversible), no gene assigned.
- dihydrofolic acid [cytoplasm] => dihydrofolic acid [mitochondrion]. dihydrofolate transport, no gene assigned.
- dihydrofolic acid [mitochondrion] => dihydrofolic acid [cytoplasm]. dihydrofolate transport (reversible), no gene assigned.
- dihydrofolic acid + H+ + NADPH => NADP(+) + THF in the cytoplasm. dihydrofolate reductase (EC 1.5.1.3), encoded by A0A3F2Y4I9_DEKBR. NOTES: added after Gapfilling;
- 7,8-dihydropteroate [cytoplasm] => 7,8-dihydropteroate [mitochondrion]. dihydropteroate transport, no gene assigned.
- 7,8-dihydropteroate [mitochondrion] => 7,8-dihydropteroate [cytoplasm]. dihydropteroate transport (reversible), no gene assigned.
- dihydroxyacetone phosphate [mitochondrion] => dihydroxyacetone phosphate [cytoplasm]. dihydroxyacetone phosphate transport, no gene assigned.
- dihydroxyacetone phosphate => methylglyoxal + phosphate in the cytoplasm. methylglyoxal synthase, no gene assigned.
- dihydroxyacetone phosphate [cytoplasm] => dihydroxyacetone phosphate [endoplasmic reticulum membrane]. dihydroxyacetone phosphate transport, cytoplasm-ER membrane, no gene assigned.
- dihydroxyacetone phosphate [endoplasmic reticulum membrane] => dihydroxyacetone phosphate [cytoplasm]. dihydroxyacetone phosphate transport, cytoplasm-ER membrane (reversible), no gene assigned.
- dihydroxyacetone phosphate [cytoplasm] => dihydroxyacetone phosphate [lipid particle]. dihydroxyacetone phosphate transport, cytoplasm-lipid particle, no gene assigned.
- dihydroxyacetone phosphate [lipid particle] => dihydroxyacetone phosphate [cytoplasm]. dihydroxyacetone phosphate transport, cytoplasm-lipid particle (reversible), no gene assigned.
- dihydroxyacetone phosphate [cytoplasm] => dihydroxyacetone phosphate [mitochondrion]. dihydroxyacetone phosphate transport (reversible), no gene assigned.
- dTTP [extracellular] => dTTP [cytoplasm]. dTTP uniport, no gene assigned.
- dTTP [cytoplasm] => dTTP [extracellular]. dTTP uniport (reversible), no gene assigned.
- dUDP [cytoplasm] => dUDP [nucleus]. dUDP diffusion, no gene assigned.
- dUDP [nucleus] => dUDP [cytoplasm]. dUDP diffusion (reversible), no gene assigned.
- farnesyl diphosphate [cytoplasm] => farnesyl diphosphate [mitochondrion]. farnesyl diphosphate transport, no gene assigned.
- farnesyl diphosphate [mitochondrion] => farnesyl diphosphate [cytoplasm]. farnesyl diphosphate transport (reversible), no gene assigned.
- farnesyl diphosphate [cytoplasm] => farnesyl diphosphate [lipid particle]. farnesyl diphosphate transport, no gene assigned. NOTES: added after Gapfilling (PR #185); MNXR99646
- farnesyl diphosphate [lipid particle] => farnesyl diphosphate [cytoplasm]. farnesyl diphosphate transport (reversible), no gene assigned. NOTES: added after Gapfilling (PR #185); MNXR99646
- decanoate [cytoplasm] => decanoate [peroxisome]. fatty acid transport, no gene assigned.
- decanoate [peroxisome] => decanoate [cytoplasm]. fatty acid transport (reversible), no gene assigned.
- decanoate [cytoplasm] => decanoate [extracellular]. decanoate (n-C10:0) transport (reversible), no gene assigned.
- decanoate [extracellular] => decanoate [cytoplasm]. decanoate (n-C10:0) transport, no gene assigned.
- laurate [cytoplasm] => laurate [peroxisome]. fatty acid transport, encoded by A0A3F2Y256_DEKBR and Dekkera_bruxellensis@Seq_2652.
- laurate [peroxisome] => laurate [cytoplasm]. fatty acid transport (reversible), encoded by A0A3F2Y256_DEKBR and Dekkera_bruxellensis@Seq_2652.
- laurate [cytoplasm] => laurate [endoplasmic reticulum membrane]. laurate transport, cytoplasm-ER membrane, no gene assigned.
- laurate [endoplasmic reticulum membrane] => laurate [lipid particle]. laurate transport, ER membrane-lipid particle, no gene assigned.
- laurate [lipid particle] => laurate [endoplasmic reticulum membrane]. laurate transport, ER membrane-lipid particle (reversible), no gene assigned.
- laurate [endoplasmic reticulum membrane] => laurate [cytoplasm]. laurate transport, cytoplasm-ER membrane (reversible), no gene assigned.
- laurate [cytoplasm] => laurate [extracellular]. laurate (n-C12:0) transport (reversible), no gene assigned.
- laurate [extracellular] => laurate [cytoplasm]. laurate (n-C12:0) transport, no gene assigned.
- myristate [cytoplasm] => myristate [peroxisome]. fatty acid transport, encoded by A0A3F2Y256_DEKBR and Dekkera_bruxellensis@Seq_2652.
- myristate [peroxisome] => myristate [cytoplasm]. fatty acid transport (reversible), encoded by A0A3F2Y256_DEKBR and Dekkera_bruxellensis@Seq_2652.
- myristate [cytoplasm] => myristate [endoplasmic reticulum membrane]. myristate transport, cytoplasm-ER membrane, no gene assigned.
- myristate [endoplasmic reticulum membrane] => myristate [lipid particle]. myristate transport, ER membrane-lipid particle, no gene assigned.
- myristate [lipid particle] => myristate [endoplasmic reticulum membrane]. myristate transport, ER membrane-lipid particle (reversible), no gene assigned.
- myristate [endoplasmic reticulum membrane] => myristate [cytoplasm]. myristate transport, cytoplasm-ER membrane (reversible), no gene assigned.
- myristate [cytoplasm] => myristate [extracellular]. myristate (n-C14:0) transport (reversible), no gene assigned.
- myristate [extracellular] => myristate [cytoplasm]. myristate (n-C14:0) transport, no gene assigned.
- palmitate [cytoplasm] => palmitate [peroxisome]. fatty acid transport, encoded by A0A3F2Y256_DEKBR and Dekkera_bruxellensis@Seq_2652.
- palmitate [peroxisome] => palmitate [cytoplasm]. fatty acid transport (reversible), encoded by A0A3F2Y256_DEKBR and Dekkera_bruxellensis@Seq_2652.
- palmitate [cytoplasm] => palmitate [endoplasmic reticulum membrane]. palmitate transport, cytoplasm-ER membrane, no gene assigned.
- palmitate [endoplasmic reticulum membrane] => palmitate [cytoplasm]. palmitate transport, cytoplasm-ER membrane (reversible), no gene assigned.
- palmitate [cytoplasm] => palmitate [lipid particle]. hexadecanoate (n-C16:0) transport, cytoplasm-lipid particle, no gene assigned.
- palmitate [lipid particle] => palmitate [cytoplasm]. hexadecanoate (n-C16:0) transport, cytoplasm-lipid particle (reversible), no gene assigned.
- palmitate [cytoplasm] => palmitate [extracellular]. hexadecanoate (n-C16:0) transport (reversible), no gene assigned.
- palmitate [extracellular] => palmitate [cytoplasm]. hexadecanoate (n-C16:0) transport, no gene assigned.
- palmitate [cytoplasm] => palmitate [cell envelope]. palmitate transport, cell envelope-cytoplasm (reversible), no gene assigned.
- palmitate [cell envelope] => palmitate [cytoplasm]. palmitate transport, cell envelope-cytoplasm, no gene assigned.
- palmitate [cytoplasm] => palmitate [mitochondrial membrane]. palmitate transport, mitochondrial membrane-cytoplasm (reversible), no gene assigned.
- palmitate [mitochondrial membrane] => palmitate [cytoplasm]. palmitate transport, mitochondrial membrane-cytoplasm, no gene assigned.
- octanoate [cytoplasm] => octanoate [peroxisome]. fatty acid transport, no gene assigned.
- octanoate [peroxisome] => octanoate [cytoplasm]. fatty acid transport (reversible), no gene assigned.
- octanoate [cytoplasm] => octanoate [extracellular]. octanoate (n-C8:0) transport (reversible), no gene assigned.
- octanoate [extracellular] => octanoate [cytoplasm]. octanoate (n-C8:0) transport, no gene assigned.
- D-glucose [cytoplasm] => D-glucose [vacuole]. glucose transport, vacuolar, encoded by A0A3F2XWH9_DEKBR.
- D-glucose [vacuole] => D-glucose [cytoplasm]. glucose transport, vacuolar (reversible), encoded by A0A3F2XWH9_DEKBR.
- D-galactose + D-glucose => H2O + lactose in the cytoplasm. Lactose galactohydrolase (EC 1.2.1.68), encoded by A0A3F2XX65_DEKBR.
- H2O + lactose => D-galactose + alpha-D-Glucose in the cytoplasm. Lactose galactohydrolase (EC 1.2.4.4), encoded by A0A3F2XX65_DEKBR.
- D-galactose [cytoplasm] => D-galactose [vacuole]. Probable metabolite transport protein YBR241C, encoded by A0A3F2XWH9_DEKBR. NOTES: added after new annotation (PR #142)
- D-galactose [vacuole] => D-galactose [cytoplasm]. Probable metabolite transport protein YBR241C (reversible), encoded by A0A3F2XWH9_DEKBR. NOTES: added after new annotation (PR #142)
- D-galactose + alpha-D-Glucose => H2O + lactose in the cytoplasm. Lactose galactohydrolase (reversible) (EC 1.2.4.4), encoded by A0A3F2XX65_DEKBR.
- H+ [cytoplasm] + lactose [cytoplasm] => H+ [extracellular] + lactose [extracellular]. TRANS-RXN-24.cp, no gene assigned. NOTES: added after Gapfilling;
- H+ [extracellular] + lactose [extracellular] => H+ [cytoplasm] + lactose [cytoplasm]. TRANS-RXN-24.cp (reversible), no gene assigned. NOTES: added after Gapfilling;
- D-glucose + alpha-D-Glucose => H2O + Isomaltose in the cytoplasm. Isomaltose 6-alpha-D-glucanohydrolase (reversible) (EC 3.2.1.10), encoded by Dekkera_bruxellensis@Seq_3150 or A0A3F2Y3J4_DEKBR or Dekkera_bruxellensis@Seq_3790 or Dekkera_bruxellensis@Seq_4499. NOTES: added after new annotation (PR #142)
- H2O + Isomaltose => D-glucose + alpha-D-Glucose in the cytoplasm. Isomaltose 6-alpha-D-glucanohydrolase (EC 3.2.1.10), encoded by Dekkera_bruxellensis@Seq_3150 or A0A3F2Y3J4_DEKBR or Dekkera_bruxellensis@Seq_3790 or Dekkera_bruxellensis@Seq_4499. NOTES: added after new annotation (PR #142)
- D-fructose + D-glucose => H2O + sucrose in the cytoplasm. sucrose glucohydrolase (reversible) (EC 3.2.1.10), encoded by Dekkera_bruxellensis@Seq_3150 or A0A3F2Y3J4_DEKBR or Dekkera_bruxellensis@Seq_3790 or Dekkera_bruxellensis@Seq_4499. NOTES: added after new annotation (PR #142)
- H2O + sucrose => D-fructose + D-glucose in the cytoplasm. sucrose glucohydrolase (EC 3.2.1.10), encoded by Dekkera_bruxellensis@Seq_3150 or A0A3F2Y3J4_DEKBR or Dekkera_bruxellensis@Seq_3790 or Dekkera_bruxellensis@Seq_4499. NOTES: added after new annotation (PR #142)
- D-fructose [cytoplasm] => D-fructose [vacuole]. Probable metabolite transport protein YBR241C, encoded by A0A3F2XWH9_DEKBR. NOTES: added after new annotation (PR #142)
- D-fructose [vacuole] => D-fructose [cytoplasm]. Probable metabolite transport protein YBR241C (reversible), encoded by A0A3F2XWH9_DEKBR. NOTES: added after new annotation (PR #142)
- 2 D-glucose => 2 H2O + Dextrin in the cytoplasm. Dextrin 6-alpha-D-glucanohydrolase (reversible) (EC 3.2.1.10), encoded by Dekkera_bruxellensis@Seq_3150 or A0A3F2Y3J4_DEKBR or Dekkera_bruxellensis@Seq_3790 or Dekkera_bruxellensis@Seq_4499. NOTES: added after new annotation (PR #142)
- 2 H2O + Dextrin => 2 D-glucose in the cytoplasm. Dextrin 6-alpha-D-glucanohydrolase (EC 3.2.1.10), encoded by Dekkera_bruxellensis@Seq_3150 or A0A3F2Y3J4_DEKBR or Dekkera_bruxellensis@Seq_3790 or Dekkera_bruxellensis@Seq_4499. NOTES: added after new annotation (PR #142)
- D-glucose + methanol => H2O + methyl alpha-D-glucopyranoside in the cytoplasm. beta-glucosidase (methyl-alpha-D-glucoside) (reversible) (EC 3.2.1.21), no gene assigned. NOTES: added after the Biolog update (PR #149); seed:rxn09978;methyl alpha-D-glucopyranoside_C Source
- H2O + methyl alpha-D-glucopyranoside => D-glucose + methanol in the cytoplasm. beta-glucosidase (methyl-alpha-D-glucoside) (EC 3.2.1.21), no gene assigned. NOTES: added after the Biolog update (PR #149); seed:rxn09978;methyl alpha-D-glucopyranoside_C Source
- methanol [cytoplasm] => methanol [extracellular]. Methanol diffusion, no gene assigned. NOTES: added after the Biolog update (PR #149); rhea:34871;methyl alpha-D-glucopyranoside_C Source
- methanol [extracellular] => methanol [cytoplasm]. Methanol diffusion (reversible), no gene assigned. NOTES: added after the Biolog update (PR #149); rhea:34871;methyl alpha-D-glucopyranoside_C Source
- H+ [cytoplasm] + methyl alpha-D-glucopyranoside [cytoplasm] => H+ [extracellular] + methyl alpha-D-glucopyranoside [extracellular]. alpha-Methyl-D-glucoside transport via proton symport (reversible), no gene assigned. NOTES: added after the Biolog update (PR #149); seed:rxn12524;methyl alpha-D-glucopyranoside_C Source
- H+ [extracellular] + methyl alpha-D-glucopyranoside [extracellular] => H+ [cytoplasm] + methyl alpha-D-glucopyranoside [cytoplasm]. alpha-Methyl-D-glucoside transport via proton symport, no gene assigned. NOTES: added after the Biolog update (PR #149); seed:rxn12524;methyl alpha-D-glucopyranoside_C Source
- sucrose + stachyose => 2 raffinose in the cytoplasm. stachyose synthase (EC 2.4.1.-), no gene assigned. NOTES: metabolites observed in metabolomics data (PR #156)
- 2 alpha-D-Glucose => H2O + Starch in the cytoplasm. Oligo-1,6-glucosidase IMA2 (EC 3.2.1.10) (Alpha-glucosidase) (Isomaltase 2) (reversible), encoded by Dekkera_bruxellensis@Seq_3150 or A0A3F2Y3J4_DEKBR or Dekkera_bruxellensis@Seq_3790 or Dekkera_bruxellensis@Seq_4499. NOTES: added after new annotation (PR #142)
- H2O + Starch => 2 alpha-D-Glucose in the cytoplasm. Oligo-1,6-glucosidase IMA2 (EC 3.2.1.10) (Alpha-glucosidase) (Isomaltase 2), encoded by Dekkera_bruxellensis@Seq_3150 or A0A3F2Y3J4_DEKBR or Dekkera_bruxellensis@Seq_3790 or Dekkera_bruxellensis@Seq_4499. NOTES: added after new annotation (PR #142)
- glycerol 3-phosphate [cytoplasm] => glycerol 3-phosphate [mitochondrion]. glycerol-3-phosphate shuttle, no gene assigned.
- glycerol 3-phosphate [mitochondrion] => glycerol 3-phosphate [mitochondrial membrane]. glycerol 3-phosphate transport, mitochondrion-mitochondrial membrane, no gene assigned.
- glycerol 3-phosphate [mitochondrial membrane] => glycerol 3-phosphate [mitochondrion]. glycerol 3-phosphate transport, mitochondrion-mitochondrial membrane (reversible), no gene assigned.
- glycerol 3-phosphate [mitochondrion] => glycerol 3-phosphate [cytoplasm]. glycerol-3-phosphate shuttle (reversible), no gene assigned.
- glycerol 3-phosphate [cytoplasm] => glycerol 3-phosphate [endoplasmic reticulum membrane]. glycerol 3-phosphate transport, cytoplasm-ER membrane, no gene assigned.
- glycerol 3-phosphate [endoplasmic reticulum membrane] => glycerol 3-phosphate [cytoplasm]. glycerol 3-phosphate transport, cytoplasm-ER membrane (reversible), no gene assigned.
- glycerol 3-phosphate [cytoplasm] => glycerol 3-phosphate [lipid particle]. glycerol 3-phosphate transport, cytoplasm-lipid particle, no gene assigned.
- glycerol 3-phosphate [lipid particle] => glycerol 3-phosphate [cytoplasm]. glycerol 3-phosphate transport, cytoplasm-lipid particle (reversible), no gene assigned.
- 3-hydroxy-3-methylglutaryl-CoA [cytoplasm] => 3-hydroxy-3-methylglutaryl-CoA [mitochondrion]. hydroxymethylglutaryl-CoA transport, no gene assigned.
- 3-hydroxy-3-methylglutaryl-CoA [mitochondrion] => 3-hydroxy-3-methylglutaryl-CoA [cytoplasm]. hydroxymethylglutaryl-CoA transport (reversible), no gene assigned.
- hypoxanthine [extracellular] => hypoxanthine [cytoplasm]. hypoxanthine transport, no gene assigned.
- H2O + hypoxanthine + NAD => 9H-xanthine + H+ + NADH in the cytoplasm. hypoxanthine:D+ oxidoreductase (EC 1.17.1.4), encoded by A0A3F2Y4E0_DEKBR or A0A3F2Y4E0_DEKBR.
- 9H-xanthine + H2O + NAD => H+ + NADH + urate in the cytoplasm. xanthine:D+ oxidoreductase (EC 1.17.1.4), encoded by A0A3F2Y4E0_DEKBR or A0A3F2Y4E0_DEKBR.
- H+ + NADH + urate => 9H-xanthine + H2O + NAD in the cytoplasm. xanthine:D+ oxidoreductase (reversible) (EC 1.17.1.4), encoded by A0A3F2Y4E0_DEKBR or A0A3F2Y4E0_DEKBR.
- 9H-xanthine + H2O + oxygen => hydrogen peroxide + urate in the cytoplasm. Xanthine:oxygen oxidoreductase (EC 1.17.3.2), encoded by A0A3F2Y4E0_DEKBR or A0A3F2Y4E0_DEKBR.
- 9H-xanthine [cytoplasm] => 9H-xanthine [extracellular]. xanthine transport (reversible), no gene assigned.
- 9H-xanthine [extracellular] => 9H-xanthine [cytoplasm]. xanthine transport, no gene assigned.
- H2O + hypoxanthine + oxygen => 9H-xanthine + hydrogen peroxide in the cytoplasm. Hypoxanthine:oxygen oxidoreductase (EC 4.2.1.107), encoded by A0A3F2Y4E0_DEKBR or A0A3F2Y4E0_DEKBR.